Organism: Setaria viridis
Source: PlantRegMap
Method: promoter scan with the factor's binding motif, no further support

Genes with the motif in their promoter (661):
Sevir.1G003100, Sevir.1G006500, Sevir.1G008700, Sevir.1G023300, Sevir.1G025200, Sevir.1G034100, Sevir.1G049500, Sevir.1G050200, Sevir.1G058500, Sevir.1G059200, Sevir.1G060400, Sevir.1G064900, Sevir.1G065300, Sevir.1G067300, Sevir.1G069300, Sevir.1G082100, Sevir.1G090200, Sevir.1G090400, Sevir.1G094300, Sevir.1G096400, Sevir.1G099700, Sevir.1G101700, Sevir.1G106700, Sevir.1G108500, Sevir.1G130500,
Sevir.1G140300, Sevir.1G141200, Sevir.1G149800, Sevir.1G151600, Sevir.1G152000, Sevir.1G153100, Sevir.1G155900, Sevir.1G156600, Sevir.1G156700, Sevir.1G157400, Sevir.1G167400, Sevir.1G176000, Sevir.1G180700, Sevir.1G188700, Sevir.1G188800, Sevir.1G191600, Sevir.1G199000, Sevir.1G200800, Sevir.1G213100, Sevir.1G213200, Sevir.1G216400, Sevir.1G221800, Sevir.1G224000, Sevir.1G238500, Sevir.1G252500,
Sevir.1G266900, Sevir.1G268100, Sevir.1G273700, Sevir.1G280300, Sevir.1G280800, Sevir.1G285200, Sevir.1G298600, Sevir.1G299600, Sevir.1G304300, Sevir.1G304400, Sevir.1G309700, Sevir.1G317500, Sevir.1G318500, Sevir.1G319300, Sevir.1G320800, Sevir.1G321000, Sevir.1G321800, Sevir.1G325300, Sevir.1G333200, Sevir.1G334200, Sevir.1G342200, Sevir.1G343700, Sevir.1G361400, Sevir.1G368200, Sevir.1G375800,
Sevir.2G023000, Sevir.2G024100, Sevir.2G028900, Sevir.2G034200, Sevir.2G036700, Sevir.2G047800, Sevir.2G049300, Sevir.2G049500, Sevir.2G057300, Sevir.2G058800, Sevir.2G060200, Sevir.2G063900, Sevir.2G064300, Sevir.2G067700, Sevir.2G078200, Sevir.2G079200, Sevir.2G080200, Sevir.2G084500, Sevir.2G087100, Sevir.2G093400, Sevir.2G094400, Sevir.2G103100, Sevir.2G103500, Sevir.2G113500, Sevir.2G121900,
Sevir.2G126200, Sevir.2G136600, Sevir.2G137900, Sevir.2G141200, Sevir.2G144300, Sevir.2G151500, Sevir.2G155700, Sevir.2G156300, Sevir.2G158000, Sevir.2G164100, Sevir.2G171400, Sevir.2G171600, Sevir.2G172500, Sevir.2G173300, Sevir.2G175200, Sevir.2G181400, Sevir.2G188200, Sevir.2G188900, Sevir.2G199700, Sevir.2G214300, Sevir.2G221300, Sevir.2G225200, Sevir.2G247200, Sevir.2G248300, Sevir.2G251100,
Sevir.2G252400, Sevir.2G252600, Sevir.2G254100, Sevir.2G260700, Sevir.2G260800, Sevir.2G262400, Sevir.2G262500, Sevir.2G263400, Sevir.2G267400, Sevir.2G273300, Sevir.2G275000, Sevir.2G275300, Sevir.2G294200, Sevir.2G295800, Sevir.2G297900, Sevir.2G305000, Sevir.2G305700, Sevir.2G321900, Sevir.2G330300, Sevir.2G345200, Sevir.2G352400, Sevir.2G361100, Sevir.2G368900, Sevir.2G371000, Sevir.2G371300,
Sevir.2G379900, Sevir.2G385200, Sevir.2G385800, Sevir.2G401100, Sevir.2G406900, Sevir.2G418600, Sevir.2G429900, Sevir.2G445100, Sevir.2G448600, Sevir.2G449500, Sevir.2G451700, Sevir.2G454100, Sevir.2G455100, Sevir.2G456400, Sevir.2G456800, Sevir.3G006900, Sevir.3G007400, Sevir.3G019500, Sevir.3G023100, Sevir.3G029500, Sevir.3G030600, Sevir.3G034100, Sevir.3G034300, Sevir.3G034400, Sevir.3G034900,
Sevir.3G035900, Sevir.3G037500, Sevir.3G055100, Sevir.3G092900, Sevir.3G098800, Sevir.3G100700, Sevir.3G104900, Sevir.3G108700, Sevir.3G110500, Sevir.3G112300, Sevir.3G113000, Sevir.3G116000, Sevir.3G121400, Sevir.3G122000, Sevir.3G125800, Sevir.3G126400, Sevir.3G126500, Sevir.3G143700, Sevir.3G144100, Sevir.3G144200, Sevir.3G148800, Sevir.3G156200, Sevir.3G157900, Sevir.3G167800, Sevir.3G176500,
Sevir.3G176800, Sevir.3G177200, Sevir.3G181900, Sevir.3G188600, Sevir.3G189600, Sevir.3G193400, Sevir.3G202000, Sevir.3G212700, Sevir.3G212900, Sevir.3G214700, Sevir.3G218300, Sevir.3G230300, Sevir.3G236100, Sevir.3G242000, Sevir.3G242100, Sevir.3G242700, Sevir.3G243600, Sevir.3G249600, Sevir.3G253000, Sevir.3G253400, Sevir.3G253500, Sevir.3G255000, Sevir.3G269000, Sevir.3G274600, Sevir.3G278600,
Sevir.3G282500, Sevir.3G282600, Sevir.3G287700, Sevir.3G303200, Sevir.3G304300, Sevir.3G306400, Sevir.3G309700, Sevir.3G310000, Sevir.3G313200, Sevir.3G314000, Sevir.3G317600, Sevir.3G323500, Sevir.3G328600, Sevir.3G329400, Sevir.3G335500, Sevir.3G336200, Sevir.3G336300, Sevir.3G341000, Sevir.3G342000, Sevir.3G350400, Sevir.3G359300, Sevir.3G365800, Sevir.3G367200, Sevir.3G367800, Sevir.3G379600,
Sevir.3G386500, Sevir.3G387900, Sevir.3G389600, Sevir.3G392600, Sevir.3G395000, Sevir.3G395400, Sevir.3G395700, Sevir.3G400100, Sevir.3G403800, Sevir.3G403900, Sevir.3G407400, Sevir.3G411400, Sevir.4G017900, Sevir.4G024000, Sevir.4G024600, Sevir.4G025100, Sevir.4G027300, Sevir.4G027400, Sevir.4G028900, Sevir.4G029600, Sevir.4G037500, Sevir.4G041700, Sevir.4G045900, Sevir.4G052700, Sevir.4G054800,
Sevir.4G071400, Sevir.4G073800, Sevir.4G077600, Sevir.4G080500, Sevir.4G082300, Sevir.4G087100, Sevir.4G088500, Sevir.4G093400, Sevir.4G095800, Sevir.4G095900, Sevir.4G103300, Sevir.4G135300, Sevir.4G136200, Sevir.4G139800, Sevir.4G151000, Sevir.4G151500, Sevir.4G153000, Sevir.4G155800, Sevir.4G157800, Sevir.4G163800, Sevir.4G170700, Sevir.4G184000, Sevir.4G196000, Sevir.4G200500, Sevir.4G202900,
Sevir.4G207800, Sevir.4G212900, Sevir.4G218000, Sevir.4G218300, Sevir.4G219800, Sevir.4G224600, Sevir.4G230300, Sevir.4G236100, Sevir.4G242500, Sevir.4G245600, Sevir.4G255700, Sevir.4G257300, Sevir.4G259300, Sevir.4G267600, Sevir.4G269000, Sevir.4G271800, Sevir.4G280500, Sevir.4G288200, Sevir.4G294900, Sevir.5G004600, Sevir.5G008500, Sevir.5G019800, Sevir.5G029800, Sevir.5G033800, Sevir.5G036100,
Sevir.5G036900, Sevir.5G037100, Sevir.5G045900, Sevir.5G052700, Sevir.5G052800, Sevir.5G054400, Sevir.5G055400, Sevir.5G055800, Sevir.5G056500, Sevir.5G058500, Sevir.5G065600, Sevir.5G067000, Sevir.5G067800, Sevir.5G067900, Sevir.5G071900, Sevir.5G075800, Sevir.5G110200, Sevir.5G114700, Sevir.5G116800, Sevir.5G117100, Sevir.5G127800, Sevir.5G129200, Sevir.5G143000, Sevir.5G143200, Sevir.5G156400,
Sevir.5G160400, Sevir.5G162800, Sevir.5G173700, Sevir.5G176400, Sevir.5G183900, Sevir.5G184700, Sevir.5G186100, Sevir.5G188400, Sevir.5G190400, Sevir.5G192200, Sevir.5G203500, Sevir.5G205200, Sevir.5G205800, Sevir.5G209500, Sevir.5G235600, Sevir.5G240700, Sevir.5G243900, Sevir.5G260600, Sevir.5G260700, Sevir.5G261000, Sevir.5G265100, Sevir.5G265600, Sevir.5G280000, Sevir.5G292400, Sevir.5G296500,
Sevir.5G306300, Sevir.5G310600, Sevir.5G315900, Sevir.5G321400, Sevir.5G324400, Sevir.5G324900, Sevir.5G330900, Sevir.5G340200, Sevir.5G353000, Sevir.5G362000, Sevir.5G368600, Sevir.5G368700, Sevir.5G374600, Sevir.5G381300, Sevir.5G384000, Sevir.5G387400, Sevir.5G403600, Sevir.5G405400, Sevir.5G421700, Sevir.5G432900, Sevir.5G448600, Sevir.5G453700, Sevir.5G456500, Sevir.5G461300, Sevir.5G464000,
Sevir.5G472500, Sevir.5G473000, Sevir.5G476000, Sevir.6G012700, Sevir.6G033000, Sevir.6G034900, Sevir.6G038400, Sevir.6G039300, Sevir.6G041600, Sevir.6G046600, Sevir.6G056100, Sevir.6G064200, Sevir.6G072200, Sevir.6G072900, Sevir.6G074400, Sevir.6G076400, Sevir.6G082000, Sevir.6G082100, Sevir.6G091900, Sevir.6G094300, Sevir.6G106200, Sevir.6G116000, Sevir.6G116300, Sevir.6G117300, Sevir.6G119500,
Sevir.6G119900, Sevir.6G125600, Sevir.6G149100, Sevir.6G154100, Sevir.6G171000, Sevir.6G173200, Sevir.6G187300, Sevir.6G188200, Sevir.6G194600, Sevir.6G197800, Sevir.6G200000, Sevir.6G207100, Sevir.6G218000, Sevir.6G219000, Sevir.6G234000, Sevir.7G003300, Sevir.7G010500, Sevir.7G011300, Sevir.7G012400, Sevir.7G019400, Sevir.7G031000, Sevir.7G034200, Sevir.7G034500, Sevir.7G034600, Sevir.7G042800,
Sevir.7G044300, Sevir.7G044900, Sevir.7G058600, Sevir.7G064300, Sevir.7G067100, Sevir.7G071500, Sevir.7G073600, Sevir.7G085300, Sevir.7G087200, Sevir.7G093300, Sevir.7G094900, Sevir.7G095000, Sevir.7G103500, Sevir.7G103700, Sevir.7G103800, Sevir.7G103900, Sevir.7G111900, Sevir.7G114500, Sevir.7G119500, Sevir.7G120100, Sevir.7G125500, Sevir.7G127900, Sevir.7G128700, Sevir.7G130600, Sevir.7G134600,
Sevir.7G136700, Sevir.7G147500, Sevir.7G149400, Sevir.7G154900, Sevir.7G159300, Sevir.7G164200, Sevir.7G165500, Sevir.7G181800, Sevir.7G181900, Sevir.7G182300, Sevir.7G193500, Sevir.7G215200, Sevir.7G215300, Sevir.7G225600, Sevir.7G237000, Sevir.7G248700, Sevir.7G254700, Sevir.7G269600, Sevir.7G272000, Sevir.7G278700, Sevir.7G288100, Sevir.7G296200, Sevir.7G304900, Sevir.7G311900, Sevir.7G316900,
Sevir.7G320000, Sevir.7G322900, Sevir.8G003100, Sevir.8G013300, Sevir.8G026400, Sevir.8G034700, Sevir.8G035200, Sevir.8G036300, Sevir.8G037800, Sevir.8G044700, Sevir.8G054900, Sevir.8G063000, Sevir.8G067500, Sevir.8G092200, Sevir.8G092300, Sevir.8G092700, Sevir.8G095200, Sevir.8G097800, Sevir.8G102200, Sevir.8G102800, Sevir.8G103400, Sevir.8G104700, Sevir.8G106000, Sevir.8G106100, Sevir.8G106900,
Sevir.8G108800, Sevir.8G111200, Sevir.8G122800, Sevir.8G144600, Sevir.8G145800, Sevir.8G147000, Sevir.8G151500, Sevir.8G156800, Sevir.8G159600, Sevir.8G180100, Sevir.8G199100, Sevir.8G199500, Sevir.8G205000, Sevir.8G206700, Sevir.8G211200, Sevir.8G213100, Sevir.8G222300, Sevir.8G223000, Sevir.8G227100, Sevir.8G227400, Sevir.8G233000, Sevir.8G239400, Sevir.8G245600, Sevir.8G245900, Sevir.8G246000,
Sevir.8G248700, Sevir.8G261600, Sevir.9G005900, Sevir.9G015900, Sevir.9G016300, Sevir.9G019800, Sevir.9G029700, Sevir.9G033000, Sevir.9G033700, Sevir.9G046900, Sevir.9G048100, Sevir.9G048200, Sevir.9G064000, Sevir.9G069100, Sevir.9G077300, Sevir.9G077900, Sevir.9G082500, Sevir.9G083600, Sevir.9G083900, Sevir.9G085200, Sevir.9G093900, Sevir.9G094400, Sevir.9G110800, Sevir.9G114500, Sevir.9G115700,
Sevir.9G122800, Sevir.9G123200, Sevir.9G126800, Sevir.9G136900, Sevir.9G139200, Sevir.9G147200, Sevir.9G150600, Sevir.9G155700, Sevir.9G156600, Sevir.9G162500, Sevir.9G170300, Sevir.9G171200, Sevir.9G192700, Sevir.9G199700, Sevir.9G204600, Sevir.9G215100, Sevir.9G222300, Sevir.9G227200, Sevir.9G230700, Sevir.9G237100, Sevir.9G245800, Sevir.9G246200, Sevir.9G252100, Sevir.9G252200, Sevir.9G253600,
Sevir.9G256800, Sevir.9G257100, Sevir.9G262300, Sevir.9G262400, Sevir.9G262700, Sevir.9G266900, Sevir.9G271700, Sevir.9G272400, Sevir.9G273500, Sevir.9G276000, Sevir.9G277000, Sevir.9G279000, Sevir.9G280200, Sevir.9G286800, Sevir.9G292300, Sevir.9G294400, Sevir.9G303600, Sevir.9G308100, Sevir.9G310300, Sevir.9G313800, Sevir.9G323900, Sevir.9G327600, Sevir.9G334800, Sevir.9G336000, Sevir.9G339500,
Sevir.9G341100, Sevir.9G341400, Sevir.9G347000, Sevir.9G352300, Sevir.9G353300, Sevir.9G365400, Sevir.9G378500, Sevir.9G379800, Sevir.9G380300, Sevir.9G391700, Sevir.9G392800, Sevir.9G393800, Sevir.9G398600, Sevir.9G399300, Sevir.9G435500, Sevir.9G436400, Sevir.9G436500, Sevir.9G437900, Sevir.9G440300, Sevir.9G441700, Sevir.9G458300, Sevir.9G460900, Sevir.9G469700, Sevir.9G471500, Sevir.9G481500,
Sevir.9G490700, Sevir.9G494800, Sevir.9G522000, Sevir.9G526700, Sevir.9G529800, Sevir.9G539500, Sevir.9G550500, Sevir.9G572800, Sevir.J000300, Sevir.J001400, Sevir.J006600

Regulon: Sevir.9G055100 targets
